Organism: Gossypium davidsonii. Proteins placed by automatic annotation (unreviewed entries).

Other members. Genes: Godav_016192 (A0A7J8RQJ2)

Pathway: glutathione biosynthesis (sulfur metabolism) in Gossypium davidsonii.
